L-proline degradation into L-glutamate in Streptomyces antioxidans

Class: Amino-acid degradation. Proteins placed by automatic annotation (unreviewed entries).

Sub-pathway: L-glutamate from L-proline
Step 1 of 2: proline dehydrogenase (EC 1.5.5.2). Genes: VT50_0230530 (A0A1V4CXL7)
  L-proline + a quinone = (S)-1-pyrroline-5-carboxylate + a quinol + H(+) [RHEA:23784]
Step 2 of 2: L-glutamate gamma-semialdehyde dehydrogenase (EC 1.2.1.88). Genes: VT50_0230535 (A0A1V4CX39)
  L-glutamate 5-semialdehyde + NAD(+) + H2O = L-glutamate + NADH + 2 H(+) [RHEA:30235]
